One subsystem of AGORA2 Lactobacillus rhamnosus ERR1203919, a genome-scale metabolic model of Lactobacillus rhamnosus ERR1203919, version 2.01: 12 reactions and 12 genes.
Reactions are grouped by the subsystem they have in other AGORA2 strains.

1. aspartate kinase, irreversible
   L-aspartate + ATP -> 4-Phospho-L-aspartate + ADP  (cytoplasm)
   Genes: ERR1203919.contigs.RAST.CDS.424 or ERR1203919.contigs.RAST.CDS.2441

2. aspartate-semialdehyde dehydrogenase, EC 1.2.1.11
   L-Aspartate 4-semialdehyde + NADP+ + phosphate <-> 4-Phospho-L-aspartate + H+ + NADPH  (cytoplasm)
   Genes: ERR1203919.contigs.RAST.CDS.2439

3. glycine cleavage complex, EC 2.1.2.10
   S-Aminomethyldihydrolipoylprotein + 5,6,7,8-Tetrahydrofolate -> Dihydrolipolprotein + 5,10-Methylenetetrahydrofolate + Ammonium  (cytoplasm)
   Genes: unknown gene and ERR1203919.contigs.RAST.CDS.2100

4. glycine-cleavage complex, EC 1.8.1.4
   Dihydrolipolprotein + NAD+ -> H+ + Lipoylprotein + NADH  (cytoplasm)
   Genes: (ERR1203919.contigs.RAST.CDS.2100 and unknown genes and ERR1203919.contigs.RAST.CDS.2100 and unknown gene)

5. Glycine Hydroxymethyltransferase, Reversible, EC 2.1.2.1
   L-serine + 5,6,7,8-Tetrahydrofolate <-> Glycine + H2O + 5,10-Methylenetetrahydrofolate  (cytoplasm)
   Genes: ERR1203919.contigs.RAST.CDS.2081

6. glycerate dehydrogenase, EC 1.1.1.29
   H+ + 3-hydroxypyruvate + NADH <-> D-glycerate + NAD+  (cytoplasm)
   Genes: ERR1203919.contigs.RAST.CDS.693

7. Glycerate dehydrogenase (NADP), EC 1.1.1.79, 1.1.1.81
   H+ + 3-hydroxypyruvate + NADPH <-> D-glycerate + NADP+  (cytoplasm)
   Genes: ERR1203919.contigs.RAST.CDS.693

8. homoserine dehydrogenase (NADH), EC 1.1.1.3
   L-homoserine + NAD+ <-> L-Aspartate 4-semialdehyde + H+ + NADH  (cytoplasm)
   Genes: ERR1203919.contigs.RAST.CDS.423

9. homoserine dehydrogenase (NADPH), EC 1.1.1.3
   L-homoserine + NADP+ <-> L-Aspartate 4-semialdehyde + H+ + NADPH  (cytoplasm)
   Genes: ERR1203919.contigs.RAST.CDS.423

10. homoserine kinase, EC 2.7.1.39
   ATP + L-homoserine -> ADP + H+ + O-phosphonato-L-homoserine(2-)  (cytoplasm)
   Genes: ERR1203919.contigs.RAST.CDS.421

11. Threonine Synthase, EC 4.2.3.1
   H2O + O-phosphonato-L-homoserine(2-) -> phosphate + L-threonine  (cytoplasm)
   Genes: ERR1203919.contigs.RAST.CDS.422

12. 3-Phospho-D-glycerateNAD+ 2-oxidoreductase, EC 1.1.1.95
   3-Phospho-D-glycerate + NAD+ <-> 3-phosphonatooxypyruvate(3-) + H+ + NADH  (cytoplasm)
   Genes: ERR1203919.contigs.RAST.CDS.2391 or ERR1203919.contigs.RAST.CDS.1348 or ERR1203919.contigs.RAST.CDS.2866

Subsystem: Glycine, serine, alanine, and threonine metabolism